NAD biosynthesis in Catalinimonas niigatensis NBRC 109829

Genome GCF_030506285.1 (Bacteroidota); 6 of 9 orthologous groups present.

- NadC, Nicotinate-nucleotide pyrophosphorylase (COG0157; EC 2.4.2.19): PZB72_RS21400 (WP_302257042.1, 285 aa)
  nicotinate beta-D-ribonucleotide + CO2 + diphosphate = quinolinate + 5-phospho-alpha-D-ribose 1-diphosphate + 2 H(+)
- PncB, Nicotinate phosphoribosyltransferase (COG1488; EC 6.3.4.21): PZB72_RS26485 (WP_302252247.1, 499 aa)
  5-phospho-alpha-D-ribose 1-diphosphate + nicotinate + ATP + H2O = nicotinate beta-D-ribonucleotide + ADP + phosphate + diphosphate
- NadD, Nicotinate mononucleotide adenylyltransferase (COG1057; EC 2.7.7.18): PZB72_RS09095 (WP_302255556.1, 194 aa)
  nicotinate beta-D-ribonucleotide + ATP + H(+) = deamido-NAD(+) + diphosphate
- NadE, NAD+ synthase (COG0171; EC 6.3.1.5): PZB72_RS26455 (WP_302252235.1, 627 aa)
  deamido-NAD(+) + NH4(+) + ATP = AMP + diphosphate + NAD(+) + H(+)
- PncC, Nicotinamide mononucleotide deamidase (COG1546; EC 3.5.1.42): PZB72_RS02745 (WP_302253820.1, 417 aa)
  beta-nicotinamide D-ribonucleotide + H2O = nicotinate beta-D-ribonucleotide + NH4(+)
- NadR3, Ribosylnicotinamide kinase (COG3172; EC 2.7.1.22): PZB72_RS12235 (WP_302256381.1, 169 aa)
  beta-nicotinamide D-riboside + ATP = beta-nicotinamide D-ribonucleotide + ADP + H(+)
Not found in this genome: NadB (COG0029), NadA (COG0379), NadR (COG1056)
